Organism: Solanum tuberosum
Source: PlantRegMap
Method: promoter scan with the factor's binding motif, no further support

Genes with the motif in their promoter (1183):
F3'5'H, GAME9, GLUB2, MLO, PDHE1-A, PDR2, PGSC0003DMG400000114, PGSC0003DMG400000128, PGSC0003DMG400000133, PGSC0003DMG400000139, PGSC0003DMG400000206, PGSC0003DMG400000213, PGSC0003DMG400000255, PGSC0003DMG400000256, PGSC0003DMG400000319, PGSC0003DMG400000325, PGSC0003DMG400000331, PGSC0003DMG400000347, PGSC0003DMG400000377, PGSC0003DMG400000402, PGSC0003DMG400000407, PGSC0003DMG400000431, PGSC0003DMG400000468, PGSC0003DMG400000484, PGSC0003DMG400000513,
PGSC0003DMG400000544, PGSC0003DMG400000574, PGSC0003DMG400000581, PGSC0003DMG400000618, PGSC0003DMG400000642, PGSC0003DMG400000811, PGSC0003DMG400000849, PGSC0003DMG400000931, PGSC0003DMG400000933, PGSC0003DMG400000977, PGSC0003DMG400001006, PGSC0003DMG400001028, PGSC0003DMG400001041, PGSC0003DMG400001073, PGSC0003DMG400001078, PGSC0003DMG400001161, PGSC0003DMG400001175, PGSC0003DMG400001247, PGSC0003DMG400001257, PGSC0003DMG400001302, PGSC0003DMG400001417, PGSC0003DMG400001418, PGSC0003DMG400001614, PGSC0003DMG400001635, PGSC0003DMG400001659,
PGSC0003DMG400001687, PGSC0003DMG400001706, PGSC0003DMG400001754, PGSC0003DMG400001779, PGSC0003DMG400001781, PGSC0003DMG400001789, PGSC0003DMG400001809, PGSC0003DMG400001829, PGSC0003DMG400001876, PGSC0003DMG400001882, PGSC0003DMG400002049, PGSC0003DMG400002107, PGSC0003DMG400002124, PGSC0003DMG400002133, PGSC0003DMG400002201, PGSC0003DMG400002225, PGSC0003DMG400002253, PGSC0003DMG400002261, PGSC0003DMG400002330, PGSC0003DMG400002422, PGSC0003DMG400002491, PGSC0003DMG400002534, PGSC0003DMG400002570, PGSC0003DMG400002613, PGSC0003DMG400002631,
PGSC0003DMG400002634, PGSC0003DMG400002684, PGSC0003DMG400002716, PGSC0003DMG400002758, PGSC0003DMG400002763, PGSC0003DMG400002789, PGSC0003DMG400002795, PGSC0003DMG400002809, PGSC0003DMG400002820, PGSC0003DMG400002852, PGSC0003DMG400002859, PGSC0003DMG400002989, PGSC0003DMG400003076, PGSC0003DMG400003089, PGSC0003DMG400003196, PGSC0003DMG400003284, PGSC0003DMG400003304, PGSC0003DMG400003367, PGSC0003DMG400003437, PGSC0003DMG400003448, PGSC0003DMG400003474, PGSC0003DMG400003569, PGSC0003DMG400003660, PGSC0003DMG400003747, PGSC0003DMG400003792,
PGSC0003DMG400003839, PGSC0003DMG400003848, PGSC0003DMG400003879, PGSC0003DMG400003887, PGSC0003DMG400003912, PGSC0003DMG400003967, PGSC0003DMG400003981, PGSC0003DMG400003986, PGSC0003DMG400003992, PGSC0003DMG400004035, PGSC0003DMG400004037, PGSC0003DMG400004055, PGSC0003DMG400004077, PGSC0003DMG400004090, PGSC0003DMG400004118, PGSC0003DMG400004124, PGSC0003DMG400004233, PGSC0003DMG400004283, PGSC0003DMG400004347, PGSC0003DMG400004371, PGSC0003DMG400004393, PGSC0003DMG400004435, PGSC0003DMG400004607, PGSC0003DMG400004621, PGSC0003DMG400004649,
PGSC0003DMG400004670, PGSC0003DMG400004677, PGSC0003DMG400004804, PGSC0003DMG400004854, PGSC0003DMG400004895, PGSC0003DMG400004904, PGSC0003DMG400004921, PGSC0003DMG400004956, PGSC0003DMG400004998, PGSC0003DMG400005021, PGSC0003DMG400005043, PGSC0003DMG400005046, PGSC0003DMG400005064, PGSC0003DMG400005083, PGSC0003DMG400005102, PGSC0003DMG400005170, PGSC0003DMG400005172, PGSC0003DMG400005200, PGSC0003DMG400005284, PGSC0003DMG400005465, PGSC0003DMG400005492, PGSC0003DMG400005494, PGSC0003DMG400005560, PGSC0003DMG400005609, PGSC0003DMG400005681,
PGSC0003DMG400005723, PGSC0003DMG400005732, PGSC0003DMG400005822, PGSC0003DMG400005886, PGSC0003DMG400005902, PGSC0003DMG400005935, PGSC0003DMG400005937, PGSC0003DMG400005967, PGSC0003DMG400005976, PGSC0003DMG400006012, PGSC0003DMG400006021, PGSC0003DMG400006046, PGSC0003DMG400006048, PGSC0003DMG400006090, PGSC0003DMG400006286, PGSC0003DMG400006395, PGSC0003DMG400006483, PGSC0003DMG400006531, PGSC0003DMG400006568, PGSC0003DMG400006590, PGSC0003DMG400006592, PGSC0003DMG400006828, PGSC0003DMG400006829, PGSC0003DMG400006834, PGSC0003DMG400006840,
PGSC0003DMG400006855, PGSC0003DMG400006860, PGSC0003DMG400006866, PGSC0003DMG400006887, PGSC0003DMG400006890, PGSC0003DMG400006919, PGSC0003DMG400006922, PGSC0003DMG400006928, PGSC0003DMG400006945, PGSC0003DMG400006978, PGSC0003DMG400007002, PGSC0003DMG400007004, PGSC0003DMG400007035, PGSC0003DMG400007059, PGSC0003DMG400007123, PGSC0003DMG400007140, PGSC0003DMG400007160, PGSC0003DMG400007180, PGSC0003DMG400007181, PGSC0003DMG400007238, PGSC0003DMG400007262, PGSC0003DMG400007268, PGSC0003DMG400007321, PGSC0003DMG400007339, PGSC0003DMG400007350,
PGSC0003DMG400007478, PGSC0003DMG400007527, PGSC0003DMG400007534, PGSC0003DMG400007546, PGSC0003DMG400007572, PGSC0003DMG400007574, PGSC0003DMG400007577, PGSC0003DMG400007790, PGSC0003DMG400007827, PGSC0003DMG400007836, PGSC0003DMG400007849, PGSC0003DMG400007867, PGSC0003DMG400007886, PGSC0003DMG400007898, PGSC0003DMG400007907, PGSC0003DMG400007915, PGSC0003DMG400007958, PGSC0003DMG400008063, PGSC0003DMG400008108, PGSC0003DMG400008123, PGSC0003DMG400008140, PGSC0003DMG400008160, PGSC0003DMG400008198, PGSC0003DMG400008325, PGSC0003DMG400008327,
PGSC0003DMG400008403, PGSC0003DMG400008408, PGSC0003DMG400008447, PGSC0003DMG400008523, PGSC0003DMG400008575, PGSC0003DMG400008636, PGSC0003DMG400008709, PGSC0003DMG400008714, PGSC0003DMG400008773, PGSC0003DMG400008814, PGSC0003DMG400008828, PGSC0003DMG400008914, PGSC0003DMG400008957, PGSC0003DMG400008971, PGSC0003DMG400009010, PGSC0003DMG400009097, PGSC0003DMG400009126, PGSC0003DMG400009163, PGSC0003DMG400009164, PGSC0003DMG400009210, PGSC0003DMG400009223, PGSC0003DMG400009432, PGSC0003DMG400009501, PGSC0003DMG400009503, PGSC0003DMG400009575,
PGSC0003DMG400009679, PGSC0003DMG400010092, PGSC0003DMG400010100, PGSC0003DMG400010118, PGSC0003DMG400010151, PGSC0003DMG400010169, PGSC0003DMG400010231, PGSC0003DMG400010234, PGSC0003DMG400010236, PGSC0003DMG400010263, PGSC0003DMG400010326, PGSC0003DMG400010362, PGSC0003DMG400010413, PGSC0003DMG400010436, PGSC0003DMG400010645, PGSC0003DMG400010648, PGSC0003DMG400010660, PGSC0003DMG400010794, PGSC0003DMG400010828, PGSC0003DMG400010835, PGSC0003DMG400010880, PGSC0003DMG400010913, PGSC0003DMG400010924, PGSC0003DMG400010935, PGSC0003DMG400010945,
PGSC0003DMG400011145, PGSC0003DMG400011163, PGSC0003DMG400011188, PGSC0003DMG400011240, PGSC0003DMG400011287, PGSC0003DMG400011331, PGSC0003DMG400011347, PGSC0003DMG400011483, PGSC0003DMG400011498, PGSC0003DMG400011579, PGSC0003DMG400011619, PGSC0003DMG400011752, PGSC0003DMG400011810, PGSC0003DMG400011840, PGSC0003DMG400011842, PGSC0003DMG400011909, PGSC0003DMG400012122, PGSC0003DMG400012134, PGSC0003DMG400012138, PGSC0003DMG400012148, PGSC0003DMG400012151, PGSC0003DMG400012185, PGSC0003DMG400012246, PGSC0003DMG400012261, PGSC0003DMG400012448,
PGSC0003DMG400012558, PGSC0003DMG400012569, PGSC0003DMG400012582, PGSC0003DMG400012584, PGSC0003DMG400012587, PGSC0003DMG400012633, PGSC0003DMG400012659, PGSC0003DMG400012712, PGSC0003DMG400012756, PGSC0003DMG400012759, PGSC0003DMG400012769, PGSC0003DMG400012798, PGSC0003DMG400012830, PGSC0003DMG400012844, PGSC0003DMG400012847, PGSC0003DMG400012919, PGSC0003DMG400012948, PGSC0003DMG400013054, PGSC0003DMG400013070, PGSC0003DMG400013088, PGSC0003DMG400013089, PGSC0003DMG400013121, PGSC0003DMG400013146, PGSC0003DMG400013282, PGSC0003DMG400013323,
PGSC0003DMG400013357, PGSC0003DMG400013399, PGSC0003DMG400013431, PGSC0003DMG400013536, PGSC0003DMG400013677, PGSC0003DMG400013700, PGSC0003DMG400013757, PGSC0003DMG400013779, PGSC0003DMG400013818, PGSC0003DMG400013825, PGSC0003DMG400013826, PGSC0003DMG400013924, PGSC0003DMG400013975, PGSC0003DMG400014009, PGSC0003DMG400014132, PGSC0003DMG400014152, PGSC0003DMG400014184, PGSC0003DMG400014268, PGSC0003DMG400014274, PGSC0003DMG400014296, PGSC0003DMG400014323, PGSC0003DMG400014363, PGSC0003DMG400014378, PGSC0003DMG400014384, PGSC0003DMG400014391,
PGSC0003DMG400014441, PGSC0003DMG400014449, PGSC0003DMG400014500, PGSC0003DMG400014547, PGSC0003DMG400014558, PGSC0003DMG400014598, PGSC0003DMG400014615, PGSC0003DMG400014641, PGSC0003DMG400014663, PGSC0003DMG400014770, PGSC0003DMG400014771, PGSC0003DMG400014772, PGSC0003DMG400014910, PGSC0003DMG400014956, PGSC0003DMG400014966, PGSC0003DMG400015096, PGSC0003DMG400015138, PGSC0003DMG400015153, PGSC0003DMG400015200, PGSC0003DMG400015232, PGSC0003DMG400015260, PGSC0003DMG400015324, PGSC0003DMG400015412, PGSC0003DMG400015444, PGSC0003DMG400015450,
PGSC0003DMG400015482, PGSC0003DMG400015555, PGSC0003DMG400015576, PGSC0003DMG400015687, PGSC0003DMG400015742, PGSC0003DMG400015749, PGSC0003DMG400015769, PGSC0003DMG400015810, PGSC0003DMG400015880, PGSC0003DMG400016032, PGSC0003DMG400016126, PGSC0003DMG400016143, PGSC0003DMG400016149, PGSC0003DMG400016153, PGSC0003DMG400016167, PGSC0003DMG400016179, PGSC0003DMG400016208, PGSC0003DMG400016219, PGSC0003DMG400016227, PGSC0003DMG400016248, PGSC0003DMG400016291, PGSC0003DMG400016324, PGSC0003DMG400016385, PGSC0003DMG400016423, PGSC0003DMG400016524,
PGSC0003DMG400016538, PGSC0003DMG400016553, PGSC0003DMG400016650, PGSC0003DMG400016656, PGSC0003DMG400016715, PGSC0003DMG400016723, PGSC0003DMG400016785, PGSC0003DMG400016837, PGSC0003DMG400016872, PGSC0003DMG400016983, PGSC0003DMG400017065, PGSC0003DMG400017285, PGSC0003DMG400017299, PGSC0003DMG400017402, PGSC0003DMG400017433, PGSC0003DMG400017480, PGSC0003DMG400017567, PGSC0003DMG400017661, PGSC0003DMG400017677, PGSC0003DMG400017690, PGSC0003DMG400017743, PGSC0003DMG400017749, PGSC0003DMG400017761, PGSC0003DMG400017870, PGSC0003DMG400017879,
PGSC0003DMG400017931, PGSC0003DMG400017965, PGSC0003DMG400017966, PGSC0003DMG400018017, PGSC0003DMG400018091, PGSC0003DMG400018150, PGSC0003DMG400018185, PGSC0003DMG400018313, PGSC0003DMG400018406, PGSC0003DMG400018437, PGSC0003DMG400018446, PGSC0003DMG400018479, PGSC0003DMG400018502, PGSC0003DMG400018534, PGSC0003DMG400018535, PGSC0003DMG400018557, PGSC0003DMG400018663, PGSC0003DMG400018665, PGSC0003DMG400018747, PGSC0003DMG400018800, PGSC0003DMG400018842, PGSC0003DMG400018854, PGSC0003DMG400018916, PGSC0003DMG400018917, PGSC0003DMG400018942,
PGSC0003DMG400018951, PGSC0003DMG400019032, PGSC0003DMG400019034, PGSC0003DMG400019134, PGSC0003DMG400019139, PGSC0003DMG400019154, PGSC0003DMG400019166, PGSC0003DMG400019277, PGSC0003DMG400019316, PGSC0003DMG400019332, PGSC0003DMG400019406, PGSC0003DMG400019448, PGSC0003DMG400019465, PGSC0003DMG400019505, PGSC0003DMG400019516, PGSC0003DMG400019569, PGSC0003DMG400019605, PGSC0003DMG400019644, PGSC0003DMG400019669, PGSC0003DMG400019744, PGSC0003DMG400019791, PGSC0003DMG400019863, PGSC0003DMG400019899, PGSC0003DMG400019971, PGSC0003DMG400020014,
PGSC0003DMG400020027, PGSC0003DMG400020046, PGSC0003DMG400020064, PGSC0003DMG400020081, PGSC0003DMG400020160, PGSC0003DMG400020162, PGSC0003DMG400020190, PGSC0003DMG400020216, PGSC0003DMG400020233, PGSC0003DMG400020241, PGSC0003DMG400020252, PGSC0003DMG400020340, PGSC0003DMG400020346, PGSC0003DMG400020379, PGSC0003DMG400020384, PGSC0003DMG400020416, PGSC0003DMG400020431, PGSC0003DMG400020481, PGSC0003DMG400020498, PGSC0003DMG400020518, PGSC0003DMG400020553, PGSC0003DMG400020554, PGSC0003DMG400020580, PGSC0003DMG400020601, PGSC0003DMG400020708,
PGSC0003DMG400020760, PGSC0003DMG400020812, PGSC0003DMG400020844, PGSC0003DMG400020885, PGSC0003DMG400020947, PGSC0003DMG400020983, PGSC0003DMG400021065, PGSC0003DMG400021123, PGSC0003DMG400021146, PGSC0003DMG400021166, PGSC0003DMG400021195, PGSC0003DMG400021265, PGSC0003DMG400021296, PGSC0003DMG400021304, PGSC0003DMG400021348, PGSC0003DMG400021433, PGSC0003DMG400021487, PGSC0003DMG400021517, PGSC0003DMG400021547, PGSC0003DMG400021554, PGSC0003DMG400021557, PGSC0003DMG400021558, PGSC0003DMG400021559, PGSC0003DMG400021562, PGSC0003DMG400021596,
PGSC0003DMG400021603, PGSC0003DMG400021785, PGSC0003DMG400021821, PGSC0003DMG400021826, PGSC0003DMG400021838, PGSC0003DMG400021868, PGSC0003DMG400021873, PGSC0003DMG400021923, PGSC0003DMG400021996, PGSC0003DMG400022173, PGSC0003DMG400022305, PGSC0003DMG400022338, PGSC0003DMG400022366, PGSC0003DMG400022385, PGSC0003DMG400022406, PGSC0003DMG400022433, PGSC0003DMG400022449, PGSC0003DMG400022507, PGSC0003DMG400022628, PGSC0003DMG400022769, PGSC0003DMG400022785, PGSC0003DMG400022807, PGSC0003DMG400022974, PGSC0003DMG400023059, PGSC0003DMG400023085,
PGSC0003DMG400023126, PGSC0003DMG400023163, PGSC0003DMG400023264, PGSC0003DMG400023279, PGSC0003DMG400023366, PGSC0003DMG400023391, PGSC0003DMG400023450, PGSC0003DMG400023458, PGSC0003DMG400023483, PGSC0003DMG400023518, PGSC0003DMG400023576, PGSC0003DMG400023683, PGSC0003DMG400023699, PGSC0003DMG400023744, PGSC0003DMG400023781, PGSC0003DMG400023886, PGSC0003DMG400023995, PGSC0003DMG400024057, PGSC0003DMG400024072, PGSC0003DMG400024125, PGSC0003DMG400024187, PGSC0003DMG400024241, PGSC0003DMG400024255, PGSC0003DMG400024261, PGSC0003DMG400024329,
PGSC0003DMG400024409, PGSC0003DMG400024412, PGSC0003DMG400024475, PGSC0003DMG400024531, PGSC0003DMG400024575, PGSC0003DMG400024587, PGSC0003DMG400024646, PGSC0003DMG400024655, PGSC0003DMG400024690, PGSC0003DMG400024699, PGSC0003DMG400024837, PGSC0003DMG400024920, PGSC0003DMG400024926, PGSC0003DMG400024993, PGSC0003DMG400025038, PGSC0003DMG400025093, PGSC0003DMG400025115, PGSC0003DMG400025125, PGSC0003DMG400025135, PGSC0003DMG400025158, PGSC0003DMG400025159, PGSC0003DMG400025161, PGSC0003DMG400025267, PGSC0003DMG400025334, PGSC0003DMG400025385,
PGSC0003DMG400025560, PGSC0003DMG400025606, PGSC0003DMG400025613, PGSC0003DMG400025619, PGSC0003DMG400025637, PGSC0003DMG400025747, PGSC0003DMG400025751, PGSC0003DMG400025789, PGSC0003DMG400025790, PGSC0003DMG400025822, PGSC0003DMG400025848, PGSC0003DMG400025871, PGSC0003DMG400025872, PGSC0003DMG400025917, PGSC0003DMG400026064, PGSC0003DMG400026070, PGSC0003DMG400026091, PGSC0003DMG400026095, PGSC0003DMG400026111, PGSC0003DMG400026128, PGSC0003DMG400026167, PGSC0003DMG400026212, PGSC0003DMG400026227, PGSC0003DMG400026236, PGSC0003DMG400026256,
PGSC0003DMG400026360, PGSC0003DMG400026371, PGSC0003DMG400026413, PGSC0003DMG400026439, PGSC0003DMG400026501, PGSC0003DMG400026582, PGSC0003DMG400026583, PGSC0003DMG400026653, PGSC0003DMG400026860, PGSC0003DMG400026912, PGSC0003DMG400026945, PGSC0003DMG400026978, PGSC0003DMG400027011, PGSC0003DMG400027046, PGSC0003DMG400027062, PGSC0003DMG400027089, PGSC0003DMG400027189, PGSC0003DMG400027205, PGSC0003DMG400027212, PGSC0003DMG400027369, PGSC0003DMG400027397, PGSC0003DMG400027473, PGSC0003DMG400027533, PGSC0003DMG400027567, PGSC0003DMG400027631,
PGSC0003DMG400027761, PGSC0003DMG400027783, PGSC0003DMG400027787, PGSC0003DMG400027809, PGSC0003DMG400027888, PGSC0003DMG400027997, PGSC0003DMG400028005, PGSC0003DMG400028012, PGSC0003DMG400028061, PGSC0003DMG400028104, PGSC0003DMG400028112, PGSC0003DMG400028192, PGSC0003DMG400028214, PGSC0003DMG400028254, PGSC0003DMG400028526, PGSC0003DMG400028583, PGSC0003DMG400028635, PGSC0003DMG400028648, PGSC0003DMG400028656, PGSC0003DMG400028825, PGSC0003DMG400028846, PGSC0003DMG400028853, PGSC0003DMG400028863, PGSC0003DMG400028946, PGSC0003DMG400028980,
PGSC0003DMG400029022, PGSC0003DMG400029046, PGSC0003DMG400029050, PGSC0003DMG400029106, PGSC0003DMG400029155, PGSC0003DMG400029158, PGSC0003DMG400029183, PGSC0003DMG400029328, PGSC0003DMG400029386, PGSC0003DMG400029412, PGSC0003DMG400029415, PGSC0003DMG400029421, PGSC0003DMG400029427, PGSC0003DMG400029619, PGSC0003DMG400029637, PGSC0003DMG400029708, PGSC0003DMG400029790, PGSC0003DMG400029834, PGSC0003DMG400029845, PGSC0003DMG400029849, PGSC0003DMG400029921, PGSC0003DMG400030083, PGSC0003DMG400030116, PGSC0003DMG400030168, PGSC0003DMG400030171,
PGSC0003DMG400030253, PGSC0003DMG400030284, PGSC0003DMG400030318, PGSC0003DMG400030395, PGSC0003DMG400030416, PGSC0003DMG400030425, PGSC0003DMG400030433, PGSC0003DMG400030449, PGSC0003DMG400030530, PGSC0003DMG400030565, PGSC0003DMG400030634, PGSC0003DMG400030666, PGSC0003DMG400030683, PGSC0003DMG400030694, PGSC0003DMG400030748, PGSC0003DMG400030763, PGSC0003DMG400030770, PGSC0003DMG400030823, PGSC0003DMG400030892, PGSC0003DMG400031053, PGSC0003DMG400031109, PGSC0003DMG400031117, PGSC0003DMG400031198, PGSC0003DMG400031212, PGSC0003DMG400031266,
PGSC0003DMG400031288, PGSC0003DMG400031301, PGSC0003DMG400031303, PGSC0003DMG400031318, PGSC0003DMG400031339, PGSC0003DMG400031465, PGSC0003DMG400031848, PGSC0003DMG400032159, PGSC0003DMG400032248, PGSC0003DMG400032265, PGSC0003DMG400032269, PGSC0003DMG400032270, PGSC0003DMG400032276, PGSC0003DMG400032534, PGSC0003DMG400032539, PGSC0003DMG400033067, PGSC0003DMG400033072, PGSC0003DMG400033353, PGSC0003DMG400033642, PGSC0003DMG400033689, PGSC0003DMG400033930, PGSC0003DMG400034312, PGSC0003DMG400034344, PGSC0003DMG400034351, PGSC0003DMG400034364,
PGSC0003DMG400034386, PGSC0003DMG400034416, PGSC0003DMG400034431, PGSC0003DMG400034454, PGSC0003DMG400034497, PGSC0003DMG400034507, PGSC0003DMG400034536, PGSC0003DMG400034591, PGSC0003DMG400034632, PGSC0003DMG400034683, PGSC0003DMG400034696, PGSC0003DMG400034784, PGSC0003DMG400034797, PGSC0003DMG400034814, PGSC0003DMG400034867, PGSC0003DMG400034906, PGSC0003DMG400034976, PGSC0003DMG400035000, PGSC0003DMG400035007, PGSC0003DMG400035053, PGSC0003DMG400035061, PGSC0003DMG400035158, PGSC0003DMG400035160, PGSC0003DMG400035205, PGSC0003DMG400035231,
PGSC0003DMG400035310, PGSC0003DMG400035314, PGSC0003DMG400035349, PGSC0003DMG400035375, PGSC0003DMG400035445, PGSC0003DMG400035448, PGSC0003DMG400035470, PGSC0003DMG400035472, PGSC0003DMG400035504, PGSC0003DMG400035510, PGSC0003DMG400035534, PGSC0003DMG400035582, PGSC0003DMG400035625, PGSC0003DMG400035680, PGSC0003DMG400035768, PGSC0003DMG400035803, PGSC0003DMG400035904, PGSC0003DMG400035917, PGSC0003DMG400035953, PGSC0003DMG400035977, PGSC0003DMG400035997, PGSC0003DMG400035999, PGSC0003DMG400036006, PGSC0003DMG400036217, PGSC0003DMG400036253,
PGSC0003DMG400036267, PGSC0003DMG400036287, PGSC0003DMG400036307, PGSC0003DMG400036538, PGSC0003DMG400036545, PGSC0003DMG400036608, PGSC0003DMG400036643, PGSC0003DMG400036669, PGSC0003DMG400036768, PGSC0003DMG400036782, PGSC0003DMG400036815, PGSC0003DMG400036882, PGSC0003DMG400036888, PGSC0003DMG400037132, PGSC0003DMG400037180, PGSC0003DMG400037350, PGSC0003DMG400037477, PGSC0003DMG400037560, PGSC0003DMG400037613, PGSC0003DMG400037629, PGSC0003DMG400037637, PGSC0003DMG400037700, PGSC0003DMG400037704, PGSC0003DMG400037705, PGSC0003DMG400037771,
PGSC0003DMG400037793, PGSC0003DMG400037812, PGSC0003DMG400037821, PGSC0003DMG400037826, PGSC0003DMG400037890, PGSC0003DMG400038012, PGSC0003DMG400038029, PGSC0003DMG400038050, PGSC0003DMG400038055, PGSC0003DMG400038089, PGSC0003DMG400038100, PGSC0003DMG400038164, PGSC0003DMG400038212, PGSC0003DMG400038215, PGSC0003DMG400038255, PGSC0003DMG400038269, PGSC0003DMG400038292, PGSC0003DMG400038354, PGSC0003DMG400038390, PGSC0003DMG400038398, PGSC0003DMG400038654, PGSC0003DMG400038718, PGSC0003DMG400038826, PGSC0003DMG400038845, PGSC0003DMG400038858,
PGSC0003DMG400038898, PGSC0003DMG400038968, PGSC0003DMG400038971, PGSC0003DMG400038978, PGSC0003DMG400038994, PGSC0003DMG400039024, PGSC0003DMG400039078, PGSC0003DMG400039107, PGSC0003DMG400039128, PGSC0003DMG400039216, PGSC0003DMG400039228, PGSC0003DMG400039274, PGSC0003DMG400039333, PGSC0003DMG400039342, PGSC0003DMG400039507, PGSC0003DMG400039520, PGSC0003DMG400039545, PGSC0003DMG400039623, PGSC0003DMG400039641, PGSC0003DMG400039652, PGSC0003DMG400039678, PGSC0003DMG400039685, PGSC0003DMG400039687, PGSC0003DMG400039748, PGSC0003DMG400039773,
PGSC0003DMG400039784, PGSC0003DMG400040097, PGSC0003DMG400040129, PGSC0003DMG400040173, PGSC0003DMG400040214, PGSC0003DMG400040236, PGSC0003DMG400040320, PGSC0003DMG400040341, PGSC0003DMG400040360, PGSC0003DMG400040418, PGSC0003DMG400040428, PGSC0003DMG400040452, PGSC0003DMG400040458, PGSC0003DMG400040468, PGSC0003DMG400040482, PGSC0003DMG400040530, PGSC0003DMG400040532, PGSC0003DMG400040575, PGSC0003DMG400040714, PGSC0003DMG400040734, PGSC0003DMG400040752, PGSC0003DMG400040783, PGSC0003DMG400040795, PGSC0003DMG400040799, PGSC0003DMG400040876,
PGSC0003DMG400040920, PGSC0003DMG400040921, PGSC0003DMG400040929, PGSC0003DMG400040945, PGSC0003DMG400040967, PGSC0003DMG400040968, PGSC0003DMG400040971, PGSC0003DMG400040976, PGSC0003DMG400040979, PGSC0003DMG400040996, PGSC0003DMG400041030, PGSC0003DMG400041049, PGSC0003DMG400041076, PGSC0003DMG400041078, PGSC0003DMG400041098, PGSC0003DMG400041155, PGSC0003DMG400041158, PGSC0003DMG400041162, PGSC0003DMG400041175, PGSC0003DMG400041176, PGSC0003DMG400041182, PGSC0003DMG400041217, PGSC0003DMG400041246, PGSC0003DMG400041270, PGSC0003DMG400041280,
PGSC0003DMG400041303, PGSC0003DMG400041317, PGSC0003DMG400041383, PGSC0003DMG400041423, PGSC0003DMG400041463, PGSC0003DMG400041495, PGSC0003DMG400041563, PGSC0003DMG400041610, PGSC0003DMG400041636, PGSC0003DMG400041653, PGSC0003DMG400041676, PGSC0003DMG400041694, PGSC0003DMG400041697, PGSC0003DMG400041726, PGSC0003DMG400041748, PGSC0003DMG400041771, PGSC0003DMG400041794, PGSC0003DMG400041806, PGSC0003DMG400041844, PGSC0003DMG400041931, PGSC0003DMG400042004, PGSC0003DMG400042059, PGSC0003DMG400042068, PGSC0003DMG400042102, PGSC0003DMG400042172,
PGSC0003DMG400042181, PGSC0003DMG400042224, PGSC0003DMG400042279, PGSC0003DMG400042369, PGSC0003DMG400042441, PGSC0003DMG400042489, PGSC0003DMG400042490, PGSC0003DMG400042613, PGSC0003DMG400042684, PGSC0003DMG400042863, PGSC0003DMG400042897, PGSC0003DMG400042962, PGSC0003DMG400042984, PGSC0003DMG400043044, PGSC0003DMG400043124, PGSC0003DMG400043159, PGSC0003DMG400043188, PGSC0003DMG400043223, PGSC0003DMG400043325, PGSC0003DMG400043373, PGSC0003DMG400043412, PGSC0003DMG400043438, PGSC0003DMG400043465, PGSC0003DMG400043468, PGSC0003DMG400043474,
PGSC0003DMG400043520, PGSC0003DMG400043525, PGSC0003DMG400043557, PGSC0003DMG400043607, PGSC0003DMG400043626, PGSC0003DMG400043659, PGSC0003DMG400043662, PGSC0003DMG400043740, PGSC0003DMG400043780, PGSC0003DMG400043793, PGSC0003DMG400043810, PGSC0003DMG400043837, PGSC0003DMG400043843, PGSC0003DMG400043881, PGSC0003DMG400043928, PGSC0003DMG400043936, PGSC0003DMG400043975, PGSC0003DMG400043979, PGSC0003DMG400044036, PGSC0003DMG400044044, PGSC0003DMG400044106, PGSC0003DMG400044174, PGSC0003DMG400044186, PGSC0003DMG400044232, PGSC0003DMG400044245,
PGSC0003DMG400044293, PGSC0003DMG400044330, PGSC0003DMG400044369, PGSC0003DMG400044600, PGSC0003DMG400044611, PGSC0003DMG400044662, PGSC0003DMG400044665, PGSC0003DMG400044742, PGSC0003DMG400044834, PGSC0003DMG400044845, PGSC0003DMG400044885, PGSC0003DMG400044892, PGSC0003DMG400044924, PGSC0003DMG400044927, PGSC0003DMG400044961, PGSC0003DMG400044985, PGSC0003DMG400045079, PGSC0003DMG400045080, PGSC0003DMG400045089, PGSC0003DMG400045107, PGSC0003DMG400045122, PGSC0003DMG400045123, PGSC0003DMG400045140, PGSC0003DMG400045169, PGSC0003DMG400045198,
PGSC0003DMG400045212, PGSC0003DMG400045458, PGSC0003DMG400045463, PGSC0003DMG400045519, PGSC0003DMG400045544, PGSC0003DMG400045567, PGSC0003DMG400045651, PGSC0003DMG400045712, PGSC0003DMG400045777, PGSC0003DMG400045800, PGSC0003DMG400045818, PGSC0003DMG400045939, PGSC0003DMG400045968, PGSC0003DMG400046003, PGSC0003DMG400046004, PGSC0003DMG400046006, PGSC0003DMG400046013, PGSC0003DMG400046086, PGSC0003DMG400046123, PGSC0003DMG400046188, PGSC0003DMG400046245, PGSC0003DMG400046250, PGSC0003DMG400046287, PGSC0003DMG400046345, PGSC0003DMG400046380,
PGSC0003DMG400046430, PGSC0003DMG400046487, PGSC0003DMG400046489, PGSC0003DMG400046493, PGSC0003DMG400046577, PGSC0003DMG400046594, PGSC0003DMG400046648, PGSC0003DMG400046675, PGSC0003DMG400046678, PGSC0003DMG400046864, PGSC0003DMG400046885, PGSC0003DMG400046950, PGSC0003DMG400047039, PGSC0003DMG400047063, PGSC0003DMG400047093, PGSC0003DMG400047153, PGSC0003DMG400047205, PGSC0003DMG400047275, PGSC0003DMG400047334, PGSC0003DMG401000410, PGSC0003DMG401000515, PGSC0003DMG401000567, PGSC0003DMG401001308, PGSC0003DMG401001383, PGSC0003DMG401003005,
PGSC0003DMG401003893, PGSC0003DMG401003937, PGSC0003DMG401004079, PGSC0003DMG401004716, PGSC0003DMG401005658, PGSC0003DMG401006194, PGSC0003DMG401006223, PGSC0003DMG401007871, PGSC0003DMG401008799, PGSC0003DMG401009389, PGSC0003DMG401010449, PGSC0003DMG401010644, PGSC0003DMG401011945, PGSC0003DMG401013245, PGSC0003DMG401013782, PGSC0003DMG401013892, PGSC0003DMG401014290, PGSC0003DMG401014601, PGSC0003DMG401015043, PGSC0003DMG401016214, PGSC0003DMG401017380, PGSC0003DMG401017416, PGSC0003DMG401021461, PGSC0003DMG401021841, PGSC0003DMG401021870,
PGSC0003DMG401021901, PGSC0003DMG401022238, PGSC0003DMG401022314, PGSC0003DMG401022603, PGSC0003DMG401022784, PGSC0003DMG401023052, PGSC0003DMG401023109, PGSC0003DMG401023481, PGSC0003DMG401023628, PGSC0003DMG401023885, PGSC0003DMG401024074, PGSC0003DMG401024284, PGSC0003DMG401024510, PGSC0003DMG401026432, PGSC0003DMG401027184, PGSC0003DMG401027564, PGSC0003DMG401028528, PGSC0003DMG401028565, PGSC0003DMG401028570, PGSC0003DMG401029143, PGSC0003DMG401029470, PGSC0003DMG401029508, PGSC0003DMG401029927, PGSC0003DMG401030323, PGSC0003DMG401030580,
PGSC0003DMG401030595, PGSC0003DMG401031436, PGSC0003DMG402000306, PGSC0003DMG402000554, PGSC0003DMG402000916, PGSC0003DMG402001347, PGSC0003DMG402002024, PGSC0003DMG402002542, PGSC0003DMG402003005, PGSC0003DMG402004079, PGSC0003DMG402006195, PGSC0003DMG402006646, PGSC0003DMG402008350, PGSC0003DMG402008678, PGSC0003DMG402010071, PGSC0003DMG402010449, PGSC0003DMG402011174, PGSC0003DMG402011945, PGSC0003DMG402012812, PGSC0003DMG402013278, PGSC0003DMG402014290, PGSC0003DMG402014864, PGSC0003DMG402015209, PGSC0003DMG402016926, PGSC0003DMG402017416,
PGSC0003DMG402017980, PGSC0003DMG402019187, PGSC0003DMG402020473, PGSC0003DMG402022150, PGSC0003DMG402023117, PGSC0003DMG402023696, PGSC0003DMG402024041, PGSC0003DMG402025150, PGSC0003DMG402025647, PGSC0003DMG402025764, PGSC0003DMG402026306, PGSC0003DMG402027166, PGSC0003DMG402027913, PGSC0003DMG402029009, PGSC0003DMG402029257, PGSC0003DMG402029598, PGSC0003DMG402030775, PGSC0003DMG402030822, PGSC0003DMG402031176, PGSC0003DMG402031803, PGSC0003DMG402033574, PGSC0003DMG403002701, PGSC0003DMG403013245, PGSC0003DMG403013914, PGSC0003DMG403018293,
PGSC0003DMG403018810, PGSC0003DMG403025662, PGSC0003DMG403025788, PGSC0003DMG403029631, PGSC0003DMG403031202, RBCS, rps15, STWAAEIRD

Regulon: PGSC0003DMG400007325 targets
